Phosphatidylglycerol biosynthesis in Paucilactobacillus oligofermentans DSM 15707 = LMG 22743

Class: Phospholipid metabolism. Proteins placed by automatic annotation (unreviewed entries).

Sub-pathway: phosphatidylglycerol from CDP-diacylglycerol
Step 1 of 2: CDP-diacylglycerol--glycerol-3-phosphate 1-phosphatidyltransferase (EC 2.7.8.5). Genes: FC70_GL000432 (A0A0R1RM63)
  a CDP-1,2-diacyl-sn-glycerol + sn-glycerol 3-phosphate = a 1,2-diacyl-sn-glycero-3-phospho-(1'-sn-glycero-3'-phosphate) + CMP + H(+) [RHEA:12593]
